Organism: Mus musculus (translated from human by orthology)
Evidence: text mining, prediction, high-throughput screens or automatic expansion of pathway diagrams; not curated as such by hand

Text-mined or predicted regulation:
- Transcription factors without a cited paper, each regulates transcription of [this gene product]: Adnp, Klf13, Pax5, Snapc4, Tgif2, Zeb1, Zfp384 [ReMap, DoRothEA confidence D]; Ctcf, E2f1, Egr1, Esr1, Fos, Hnf4a, Mitf, Stat1, Tfap2c, Znf263 [PAZAR, DoRothEA confidence D]; Hif1a [ARACNe-GTEx, PAZAR, DoRothEA confidence D]

Target: Plin3
Identifier: Q9DBG5
Protein name: Perilipin-3